Organism: Homo sapiens
Evidence: text mining, prediction, high-throughput screens or automatic expansion of pathway diagrams; not curated as such by hand

Text-mined or predicted regulation:
1. AR (Androgen receptor) induces transcription of [this gene product] [ExTRI; PMID 9324042]
2. CEBPG (CCAAT/enhancer-binding protein gamma) induces transcription of [this gene product] [ExTRI; PMID 11145742]
3. FOS (Protein c-Fos) induces transcription of [this gene product] [ExTRI, PAZAR, DoRothEA confidence D; PMID 10775801]
4. FOSB+JUN complex induces transcription of [this gene product] [ExTRI; PMID 10775801]
5. FOSB+JUNB complex induces transcription of [this gene product] [ExTRI; PMID 10775801]
6. FOSB+JUND complex induces transcription of [this gene product] [ExTRI; PMID 10775801]
7. FOSL1+JUN complex induces transcription of [this gene product] [ExTRI; PMID 10775801]
8. FOSL1+JUNB complex induces transcription of [this gene product] [ExTRI; PMID 10775801]
9. FOSL1+JUND complex induces transcription of [this gene product] [ExTRI; PMID 10775801]
10. FOSL2+JUN complex induces transcription of [this gene product] [ExTRI; PMID 10775801]
11. FOSL2+JUNB complex induces transcription of [this gene product] [ExTRI; PMID 10775801]
12. FOSL2+JUND complex induces transcription of [this gene product] [ExTRI; PMID 10775801]
13. FOS+JUN complex induces transcription of [this gene product] [ExTRI; PMID 10775801]
14. FOS+JUNB complex induces transcription of [this gene product] [ExTRI; PMID 10775801]
15. FOS+JUND complex induces transcription of [this gene product] [ExTRI; PMID 10775801]
16. JUN complex induces transcription of [this gene product] [ExTRI; PMID 10775801]
17. JUN (Transcription factor Jun) induces transcription of [this gene product] [ExTRI; PMID 10775801]
18. JUNB complex induces transcription of [this gene product] [ExTRI; PMID 10775801]
19. JUNB+JUND complex induces transcription of [this gene product] [ExTRI; PMID 10775801]
20. JUND complex induces transcription of [this gene product] [ExTRI; PMID 10775801]
21. JUND (Transcription factor JunD) induces transcription of [this gene product] [ExTRI; PMID 10775801]
22. JUN+JUNB complex induces transcription of [this gene product] [ExTRI; PMID 10775801]
23. JUN+JUND complex induces transcription of [this gene product] [ExTRI; PMID 10775801]
24. NR1H4 (Bile acid receptor) induces transcription of [this gene product] [ExTRI; PMID 21081494]
25. NR1I2 (Nuclear receptor subfamily 1 group I member 2) induces transcription of [this gene product] [ExTRI; PMID 19542321]
26. NR1I3 (Nuclear receptor subfamily 1 group I member 3) induces transcription of [this gene product] [ExTRI; PMID 19542321]
27. NR5A1 (Steroidogenic factor 1) induces transcription of [this gene product] [ExTRI; PMID 11145742]
28. SP1 (Transcription factor Sp1) induces transcription of [this gene product] [ExTRI; PMID 11145742]
29. Transcription factors without a cited paper, each regulates transcription of [this gene product]: CEBPA, CTCF, GATA2, GATA3, HNF4A, TAL1, TFAP2C [PAZAR, DoRothEA confidence D]; STAT1 [HOCOMOCO, PAZAR, DoRothEA confidence C]

Intercellular roles and location: intracellular

Target: AKR1B15
Identifier: C9JRZ8
Protein name: Aldo-keto reductase family 1 member B15